Chromatin organisation > DNA methylation
Ananas comosus, MapMan bin assignment (PLAZA 5.0)

Identifier: 12.5
Parent bin: Chromatin organisation
Child terms with annotated genes: Chromatin organisation > DNA methylation > RNA-directed DNA methylation (RdDM) pathway (32); Chromatin organisation > DNA methylation > RNA-independent DNA methylation (11); Chromatin organisation > DNA methylation > ROS1-mediated DNA demethylation (8); Chromatin organisation > DNA methylation > cytosine methylation reader activities (4)

Chromatin organisation > DNA methylation > RNA-directed DNA methylation (RdDM) pathway (32):
- LOC109707484 (protein SAWADEE HOMEODOMAIN HOMOLOG 2-like)
- LOC109712727 (protein argonaute 2)
- LOC109716279 (endoribonuclease Dicer homolog 3a-like)
- LOC109715149 (protein CHROMATIN REMODELING 35-like)
- Aco013149
- Aco017860
- Aco012515
- Aco000593
- Aco007653
- Aco005628
- LOC109712185 (factor of DNA methylation 5-like)
- LOC109721352 (protein RDM1)
- Aco016812
- Aco015280
- Aco004623
- Aco007581
- Aco026941
- Aco020316
- Aco016547
- Aco007693
- LOC109724234 (histone-lysine N-methyltransferase, H3 lysine-9 specific SUVH1-like)
- Aco017126
- LOC109722930 (protein SUPPRESSOR OF GENE SILENCING 3 homolog)
- LOC109716425 (protein DEFECTIVE IN MERISTEM SILENCING 3-like)
- Aco017734
- Aco011099
- LOC109726562 (protein MICRORCHIDIA 7-like)
- Aco005272
- LOC109719078 (uncharacterized LOC109719078)
- Aco024014
- Aco010716
- LOC109712571 (histone-lysine N-methyltransferase family member SUVH2-like)

Chromatin organisation > DNA methylation > RNA-independent DNA methylation (11):
LOC109722798, LOC109720112, Aco016212, LOC109710928, LOC109720935, Aco000808, Aco006139, LOC109712622, LOC109722147, Aco015994, LOC109706917

Chromatin organisation > DNA methylation > ROS1-mediated DNA demethylation (8):
Aco006157 Aco008315 Aco014858 Aco018501 Aco018808 Aco025000 LOC109709929 LOC109726237

Chromatin organisation > DNA methylation > cytosine methylation reader activities (4):
Aco028395, LOC109706460, LOC109709051, LOC109712986
